Organism: Neptunicella marina. Proteins placed by automatic annotation (unreviewed entries).

Other members. Genes: H8B19_11635 (A0A8J6IUE8)

Pathway: D-tagatose 6-phosphate degradation (carbohydrate metabolism) in Neptunicella marina.
